Pathway: Quorum sensing - Spiroplasma clarkii
KEGG pathway scla02024
Organism: Spiroplasma clarkii (Prokaryotes > Bacteria > Mycoplasmatota > Spiroplasma)
Projected from a reference pathway through KEGG orthologs, so not all of it need apply to this organism.
Class: Cellular Processes > Cellular community - prokaryotes

[Genes]
oppA (SCLARK_00781): oligopeptide ABC transporter substrate-binding protein [K15580]
oppB (SCLARK_00773): oligopeptide ABC transporter permease [K15581]
oppC (SCLARK_00774): oligopeptide ABC transporter permease [K15582]
yidC (SCLARK_0071): inner membrane protein translocase component YidC [K03217]
secG (SCLARK_001860): preprotein translocase subunit SecG [K03075]
secY (SCLARK_00356): preprotein translocase subunit SecY [K03076]
SCLARK_001268: preprotein translocase subunit YajC [K03210]
secA (SCLARK_00193): preprotein translocase subunit SecA [K03070; EC 7.4.2.8]
